Glutathione metabolism in Streptomyces formicae

Class: Sulfur metabolism. Proteins placed by automatic annotation (unreviewed entries).

Member: gamma-glutamyltransferase (EC 2.3.2.2); glutathione gamma-glutamate hydrolase (EC 3.4.19.13). Genes: KY5_6696 (A0A291QJS0)
  an N-terminal (5-L-glutamyl)-[peptide] + an alpha-amino acid = 5-L-glutamyl amino acid + an N-terminal L-alpha-aminoacyl-[peptide] [RHEA:23904]
  glutathione + H2O = L-cysteinylglycine + L-glutamate [RHEA:28807]
  an S-substituted glutathione + H2O = an S-substituted L-cysteinylglycine + L-glutamate [RHEA:59468]
